Poly(ribitol phosphate) teichoic acid biosynthesis in Pediococcus cellicola

Class: Cell wall biogenesis. Proteins placed by automatic annotation (unreviewed entries).

Member: D-ribitol-5-phosphate cytidylyltransferase (EC 2.7.7.40). Genes: tarI (IV80_GL001385, A0A0R2IP70)
  D-ribitol 5-phosphate + CTP + H(+) = CDP-L-ribitol + diphosphate [RHEA:12456]
Member: ribitol-5-phosphate 2-dehydrogenase (NADP(+)) (EC 1.1.1.405). Genes: tarJ (IV80_GL001386, A0A0R2INR4)
  D-ribitol 5-phosphate + NADP(+) = D-ribulose 5-phosphate + NADPH + H(+) [RHEA:19921]
